Organism: Plasmodium falciparum

Inferred computationally, by protein orthology, from the curated human pathway; names of forms and residue numbers follow that pathway's proteins.

Steps, following the curated links (steps without a link are placed after those that make their inputs):

Step 1. FDPS dimer transfers IPPP to DMAPP
IPPP + DMAPP → GPP + PPi
Location: cytosol
Catalysed by: holo-FDPS dimer, dimethylallyltranstransferase activity (EC 2.5.1.1)
Where:
  IPPP = isopentenyl diphosphate(3-)
  DMAPP = prenyl diphosphate(3-)
  GPP = geranyl diphosphate(3-)
  holo-FDPS dimer = complex of 2 FDPS:3Mg2+
  FDPS:3Mg2+ = complex of FDPS (PF3D7_1128400), 3 Mg2+
References, PMID: 33246356, 16684881, 9741684, 10026212
Followed by: step 2

Step 2. FDPS dimer transfers IPPP to GPP
GPP + IPPP → FAPP + PPi
Location: cytosol
Catalysed by: holo-FDPS dimer, (2E,6E)-farnesyl diphosphate synthase activity (EC 2.5.1.10)
Where:
  FAPP = 2-trans,6-trans-farnesyl diphosphate(3-)
References, PMID: 16684881, 9741684, 10026212

Step 3. holo-FDPS dimer binds NBPs
NBPs + holo-FDPS dimer → holo-FDPS dimer:NBPs
Location: cytosol
Where:
  NBPs = any of alendronate, ibandronic acid, pamidronic acid, risedronate, zoledronic acid, minodronic acid
  alendronate = alendronate [Guide to Pharmacology:3141]
  ibandronic acid = ibandronic acid [Guide to Pharmacology:3059]
  pamidronic acid = pamidronic acid [Guide to Pharmacology:7259]
  risedronate = risedronate [Guide to Pharmacology:3176]
  zoledronic acid = zoledronic acid [Guide to Pharmacology:3177]
  minodronic acid = minodronic acid [Guide to Pharmacology:3164]
  holo-FDPS dimer:NBPs = complex of NBPs, holo-FDPS dimer
References, PMID: 30650219, 20394422, 18327899, 18937434, 11160603, 10620343, 21420384

Members (1): PF3D7_1128400

Name of the pathway: Lanosterol biosynthesis
Reactome R-PFA-9969896; GO: cholesterol biosynthetic process (GO:0006695)

Part of: Cholesterol biosynthesis

References, PMID: 24211592, 11792727, 26114596